MapMan bin: Protein translocation > chloroplast > thylakoid membrane SRP insertion system > SRP receptor protein (cpFtsY)
Species: Cucumis sativus
Database: MapMan bin assignment (MapMan store resource 536)
Identifier: 23.1.7.4
Parent bin: Protein translocation > chloroplast > thylakoid membrane SRP insertion system

Genes assigned to this bin (1):
- csav3_3g009150
